Organism: Chenopodium quinoa
Source: MapMan bin assignment (MapMan store resource 546)

EEF1 aminoacyl-tRNA binding factor activity (24):
aur62020771-ra, aur62020768-ra, aur62042586-ra, aur62027947-ra, aur62042038-ra, aur62033079-ra, aur62022369-ra, aur62020765-ra, aur62042585-ra, aur62020767-ra, aur62020770-ra, aur62020772-ra, aur62027942-ra, aur62035146-ra, aur62034333-ra, aur62022367-ra, aur62000243-ra, aur62027941-ra, aur62034332-ra, aur62027932-ra, aur62027933-ra, aur62044656-ra, aur62006589-ra, aur62027945-ra

EEF2 mRNA-translocation factor activity (18):
aur62004741-ra, aur62006065-ra, aur62008189-ra, aur62010111-ra, aur62011406-ra, aur62013106-ra, aur62016653-ra, aur62019460-ra, aur62026903-ra, aur62026906-ra, aur62027084-ra, aur62030722-ra, aur62030923-ra, aur62030941-ra, aur62036350-ra, aur62037510-ra, aur62040890-ra, aur62042417-ra

EEF5 poly-P/G factor activity (12):
aur62032854-ra, aur62032857-ra, aur62011903-ra, aur62032855-ra, aur62005863-ra, aur62005865-ra, aur62007842-ra, aur62003036-ra, aur62024744-ra, aur62005862-ra, aur62031232-ra, aur62027470-ra

MapMan bin: Protein biosynthesis > translation elongation
Identifier: 17.4
Parent bin: Protein biosynthesis
Child terms with annotated genes: Protein biosynthesis > translation elongation > eEF1 aminoacyl-tRNA binding factor activity (24); Protein biosynthesis > translation elongation > eEF2 mRNA-translocation factor activity (18); Protein biosynthesis > translation elongation > eEF5 poly-P/G elongation factor activity (12)
